A KEGG organism pathway
Organism: Pandoraea pnomenusa RB38 (Prokaryotes > Bacteria > Betaproteobacteria > Pandoraea)
Genes are placed on KEGG's reference pathway by orthology. The organism may not use every step.

Reaction sequence 1
Step 1: 5-Phospho-alpha-D-ribose 1-diphosphate <=> 1-(5-Phospho-D-ribosyl)-ATP. 1-(5-Phospho-D-ribosyl)-ATP + Diphosphate <=> ATP + 5-Phospho-alpha-D-ribose 1-diphosphate (R01071, EC 2.4.2.17). Catalysed by ATP phosphoribosyltransferase: hisG (DA70_18230); ATP phosphoribosyltransferase regulatory subunit: hisZ (DA70_06330).
Step 2: 1-(5-Phospho-D-ribosyl)-ATP => Phosphoribosyl-AMP. 1-(5-Phospho-D-ribosyl)-ATP + H2O <=> Phosphoribosyl-AMP + Diphosphate (R04035, EC 3.6.1.31). Catalysed by phosphoribosyl-ATP pyrophosphohydrolase: DA70_18285.
Step 3: Phosphoribosyl-AMP => 5-(5-Phospho-D-ribosylaminoformimino)-1-(5-phosphoribosyl)-imidazole-4-carboxamide. Phosphoribosyl-AMP + H2O <=> 5-(5-Phospho-D-ribosylaminoformimino)-1-(5-phosphoribosyl)-imidazole-4-carboxamide (R04037, EC 3.5.4.19). Catalysed by phosphoribosyl-AMP cyclohydrolase: DA70_18280.
Step 4: 5-(5-Phospho-D-ribosylaminoformimino)-1-(5-phosphoribosyl)-imidazole-4-carboxamide <=> N-(5'-Phospho-D-1'-ribulosylformimino)-5-amino-1-(5''-phospho-D-ribosyl)-4-imidazolecarboxamide (R04640, EC 5.3.1.16). Catalysed by phosphoribosylformimino-5-aminoimidazole carboxamide ribotide isomerase: DA70_18270.
Step 5: N-(5'-Phospho-D-1'-ribulosylformimino)-5-amino-1-(5''-phospho-D-ribosyl)-4-imidazolecarboxamide => D-erythro-1-(Imidazol-4-yl)glycerol 3-phosphate. N-(5'-Phospho-D-1'-ribulosylformimino)-5-amino-1-(5''-phospho-D-ribosyl)-4-imidazolecarboxamide + L-Glutamine <=> D-erythro-1-(Imidazol-4-yl)glycerol 3-phosphate + 1-(5'-Phosphoribosyl)-5-amino-4-imidazolecarboxamide + L-Glutamate (R04558, EC 4.3.2.10). Catalysed by imidazole glycerol-phosphate synthase subunit HisF: DA70_17315, DA70_18275; imidazole glycerol-phosphate synthase subunit HisH: DA70_17310, hisH (DA70_18260).
Step 6: D-erythro-1-(Imidazol-4-yl)glycerol 3-phosphate => 3-(Imidazol-4-yl)-2-oxopropyl phosphate. D-erythro-1-(Imidazol-4-yl)glycerol 3-phosphate <=> 3-(Imidazol-4-yl)-2-oxopropyl phosphate + H2O (R03457, EC 4.2.1.19). Catalysed by imidazoleglycerol-phosphate dehydratase: DA70_18250.
Step 7: 3-(Imidazol-4-yl)-2-oxopropyl phosphate <=> L-Histidinol phosphate. L-Histidinol phosphate + 2-Oxoglutarate <=> 3-(Imidazol-4-yl)-2-oxopropyl phosphate + L-Glutamate (R03243, EC 2.6.1.9). Catalysed by histidinol-phosphate aminotransferase: DA70_06685, DA70_18245.
Step 8: L-Histidinol phosphate => L-Histidinol. L-Histidinol phosphate + H2O <=> L-Histidinol + Orthophosphate (R03013, EC 3.1.3.15). Catalysed by histidinol-phosphatase: DA70_08540; histidinol-phosphatase: DA70_21120.
Step 9: L-Histidinol => L-Histidinal. L-Histidinol + NAD+ <=> L-Histidinal + NADH + H+ (R03012, EC 1.1.1.23). Catalysed by histidinol dehydrogenase: DA70_18235.
Step 10: L-Histidinal => L-Histidine. L-Histidinal + H2O + NAD+ <=> L-Histidine + NADH + H+ (R01163, EC 1.1.1.23). Catalysed by histidinol dehydrogenase: DA70_18235.

Reaction sequence 2 (genes listed for only part of it)
Step 1: L-Histidine => Urocanate. L-Histidine <=> Urocanate + Ammonia (R01168, EC 4.3.1.3). Catalysed by histidine ammonia-lyase: DA70_03680.
Step 2: Urocanate => 4-Imidazolone-5-propanoate. 4-Imidazolone-5-propanoate <=> Urocanate + H2O (R02914, EC 4.2.1.49). Catalysed by urocanate hydratase: DA70_03685.
Step 3: 4-Imidazolone-5-propanoate => N-Formimino-L-glutamate. 4-Imidazolone-5-propanoate + H2O <=> N-Formimino-L-glutamate (R02288, EC 3.5.2.7). Catalysed by imidazolonepropionase: DA70_03670.
Step 4: N-Formimino-L-glutamate => N-Formyl-L-glutamate. Reaction R02286. No gene is listed for this step.
Step 5: N-Formyl-L-glutamate => L-Glutamate. Reaction R00525. No gene is listed for this step.
Alternative to steps 4-5: N-Formimino-L-glutamate => L-Glutamate. N-Formimino-L-glutamate + H2O <=> L-Glutamate + Formamide (R02285, EC 3.5.3.8). Catalysed by formiminoglutamase: DA70_23320.

Further reactions
L-Glutamate + L-Cysteine => gamma-L-Glutamyl-L-cysteine. ATP + L-Glutamate + L-Cysteine <=> ADP + Orthophosphate + gamma-L-Glutamyl-L-cysteine (R00894, EC 6.3.2.2). Catalysed by glutamate---cysteine ligase: DA70_02205, DA70_13945.
L-Histidine => Hercynine. L-Histidine + 3 S-Adenosyl-L-methionine + H+ <=> Hercynine + 3 S-Adenosyl-L-homocysteine (R01169, EC 2.1.1.44). Catalysed by L-histidine Nalpha-methyltransferase: DA70_20775.
Imidazole-4-acetaldehyde => Imidazole-4-acetate. Imidazole-4-acetaldehyde + NAD+ + H2O <=> Imidazole-4-acetate + NADH + H+ (R04065, EC 1.2.1.3). Catalysed by aldehyde dehydrogenase (NAD+): DA70_05010, DA70_09905, DA70_23920.

The pathway described above: Histidine metabolism - Pandoraea pnomenusa RB38
KEGG pathway ppno00340
Class: Metabolism > Amino acid metabolism

Modules complete in this genome
Histidine biosynthesis, PRPP => histidine (M00026)
Histidine degradation, histidine => N-formiminoglutamate => glutamate (M00045)
